MapMan bin: Protein translocation > endoplasmic reticulum > co-translational insertion system > accessory component Sec62
Species: Davidia involucrata
Database: MapMan bin assignment (PLAZA 5.0)
Identifier: 23.3.1.4
Parent bin: Protein translocation > endoplasmic reticulum > co-translational insertion system

Genes assigned to this bin (2):
- Dinv22174
- Dinv36255
